NRCAM
Organism: Bos taurus

Receptors in cell-cell communication lists:
CNTN2: listed by ConnectomeDB2025; inferred from the human pair; PMID 1720120
NFASC: listed by ConnectomeDB2025; inferred from the human pair; PMID 11728309